One subsystem of KBase model GCF_000970205.1, a genome-scale metabolic model of Methanosarcina mazei S-6: 28 reactions and 21 genes.
The model file names no subsystems; reactions are grouped by the subsystem or pathway that their identifiers have in BiGG, VMH, KEGG or MetaCyc, so a group may be only a fragment of its pathway.

1. ATP:CMP phosphotransferase, EC 2.7.4.14, 2.7.4.25
   ATP + CMP + H+ ⇌ ADP + CDP  (cytosol)
   Genes: cmk

2. ATP:CDP phosphotransferase, EC 2.7.4.6
   ATP + CDP ⇌ ADP + CTP  (cytosol)
   Genes: ndk

3. 2'-Deoxyuridine 5'-triphosphate:oxydized-thioredoxin 2'-oxidoreductase, EC 1.17.4.2
   CTP + trdrd → H2O + dCTP + trdox  (cytosol)
   Genes: nrdD

4. ATP:dCDP phosphotransferase, EC 2.7.4.6
   ATP + dCDP ⇌ ADP + dCTP  (cytosol)
   Genes: ndk

5. NADPH:oxidized-thioredoxin oxidoreductase, EC 1.6.4.5, 1.8.1.9
   NADPH + H+ + trdox ⇌ NADP + trdrd  (cytosol)
   Genes: trxB

6. 2'-Deoxyuridine 5'-triphosphate:oxydized-thioredoxin 2'-oxidoreductase, EC 1.17.4.2
   UTP + trdrd → H2O + dUTP + trdox  (cytosol)
   Genes: nrdD

7. ATP:dUDP phosphotransferase, EC 2.7.4.6
   ATP + dUDP ⇌ ADP + dUTP  (cytosol)
   Genes: ndk

8. dUTP nucleotidohydrolase, EC 3.6.1.19, 3.6.1.23
   H2O + dUTP → PPi + 2 H+ + dUMP  (cytosol)
   Genes: MSMAS_RS16200

9. 2'-Deoxyuridine 5'-monophosphate phosphohydrolase, EC 3.1.3.5
   H2O + dUMP → Phosphate + Deoxyuridine  (cytosol)
   Genes: surE

10. 5,10-Methylenetetrahydrofolate:dUMP C-methyltransferase, EC 2.1.1.45
   5-10-Methylenetetrahydrofolate + dUMP → dTMP + Dihydrofolate  (cytosol)
   Genes: MSMAS_RS05620 and MSMAS_RS00415

11. ATP:dTMP phosphotransferase, EC 2.7.4.12, 2.7.4.13, 2.7.4.9
   ATP + H+ + dTMP ⇌ ADP + dTDP  (cytosol)
   Genes: tmk

12. ATP:dTDP phosphotransferase, EC 2.7.4.6
   ATP + dTDP ⇌ ADP + TTP  (cytosol)
   Genes: ndk

13. UTP:ammonia ligase(ADP-forming), EC 6.3.4.2
   ATP + NH3 + UTP ⇌ ADP + Phosphate + CTP + 2 H+  (cytosol)
   Genes: pyrG

14. ATP:dCMP phosphotransferase, EC 2.7.4.14, 2.7.4.25
   ATP + H+ + dCMP ⇌ ADP + dCDP  (cytosol)
   Genes: cmk

15. Cytosine aminohydrolase, EC 3.5.4.1
   H2O + H+ + Cytosine → NH3 + Uracil  (cytosol)
   Genes: MSMAS_RS08790

16. uracil hydro-lyase (adding D-ribose 5-phosphate;pseudouridine-5'-phosphate-forming), EC 3.2.-.-, 4.2.1.70
   Uracil + ribose-5-phosphate → H2O + Pseudouridine 5'-phosphate  (cytosol)
   Genes: truA

17. dCMP aminohydrolase, EC 3.5.4.12
   H2O + H+ + dCMP → NH3 + dUMP  (cytosol)
   Genes: MSMAS_RS17230

18. Orotidine-5'-phosphate:diphosphate phospho-alpha-D-ribosyl-transferase, EC 2.4.2.10
   PRPP + Orotate → PPi + H+ + Orotidylic acid  (cytosol)
   Genes: pyrE

19. orotidine-5'-phosphate carboxy-lyase (UMP-forming), EC 4.1.1.23
   H+ + Orotidylic acid → CO2 + UMP  (cytosol)
   Genes: pyrF

20. ATP:UMP phosphotransferase, EC 2.7.4.14, 2.7.4.22, 2.7.4.4
   ATP + H+ + UMP → ADP + UDP  (cytosol)

21. (S)-Dihydroorotate amidohydrolase, EC 3.5.2.3
   H2O + S-Dihydroorotate ⇌ H+ + N-Carbamoyl-L-aspartate  (cytosol)
   Genes: MSMAS_RS14220

22. ITP:cytidine 5'-phosphotransferase, EC 2.7.1.48
   ITP + Cytidine ⇌ CMP + H+ + IDP  (cytosol)
   Genes: cmk

23. 5-Methylcytosine aminohydrolase, EC 3.5.4.1
   H2O + H+ + 5-Methylcytosine → NH3 + Thymine  (cytosol)
   Genes: MSMAS_RS08790

24. P1,P4-bis(5'-uridyl)-tetraphosphate uridylohydrolase, EC 3.6.1.17
   H2O + UppppU → UTP + H+ + UMP  (cytosol)
   Genes: MSMAS_RS14490

25. UTP:L-glutamine amido-ligase (ADP-forming), EC 6.3.4.2
   H2O + ATP + L-Glutamine + UTP → ADP + Phosphate + L-Glutamate + CTP + 2 H+  (cytosol)
   Genes: pyrG

26. ATP:UDP phosphotransferase, EC 2.7.4.6
   ATP + UDP ⇌ ADP + UTP  (cytosol)
   Genes: ndk

27. hydrogen-carbonate:L-glutamine amido-ligase (ADP-forming, carbamate-phosphorylating), EC 6.3.5.5
   H2O + 2 ATP + L-Glutamine + H2CO3 → 2 ADP + Phosphate + L-Glutamate + 2 H+ + Carbamoylphosphate  (cytosol)
   Genes: carB and carA

28. Carbamoyl-phosphate:L-aspartate carbamoyltransferase, EC 2.1.3.2
   L-Aspartate + Carbamoylphosphate → Phosphate + H+ + N-Carbamoyl-L-aspartate  (cytosol)
   Genes: pyrB or pyrI

Subsystem: Pyrimidine metabolism